Organism: Solanum lycopersicum
Source: PlantRegMap
Method: promoter motif matches that lie in conserved elements or pass the FunTFBS conservation filter

Targets with a functional binding site (FunTFBS) (16):
Solyc03g080090.2, Solyc03g046470.2, Solyc11g027770.1, Solyc09g010110.2, Solyc01g098910.2, Solyc12g088400.1, Solyc05g041130.1, Solyc11g005950.1, Solyc10g080370.1, Solyc07g056340.2, Solyc05g009690.2, Solyc03g097540.1, Solyc09g008720.1, Solyc04g071480.1, Solyc06g073960.2, Solyc01g073890.2

Targets with a motif in a conserved element (137):
Solyc02g086300.2, Solyc01g107460.2, Solyc02g078030.1, Solyc02g078640.2, Solyc02g091890.1, Solyc03g120770.2, Solyc03g019920.1, Solyc10g084360.1, Solyc12g099500.1, Solyc12g068080.1, Solyc10g048060.1, Solyc04g074830.1, Solyc11g065930.1, Solyc12g094510.1, Solyc10g077090.1, Solyc05g006120.2, Solyc02g066810.1, Solyc00g125980.1, Solyc08g083330.2, Solyc02g080120.1, Solyc07g053170.2, Solyc04g008770.2, Solyc07g064230.2, Solyc03g063780.1, Solyc11g010190.1,
Solyc08g067430.2, Solyc03g064040.1, Solyc07g054410.1, Solyc01g109920.2, Solyc08g065940.2, Solyc03g061550.1, Solyc11g010180.1, Solyc04g074490.2, Solyc10g084350.1, Solyc04g039760.1, Solyc09g066340.1, orf206, Solyc04g050750.1, Solyc11g039830.1, Solyc02g079360.1, Solyc02g083410.2, Solyc00g041200.1, Solyc02g071620.2, Solyc02g089140.2, Solyc09g060090.2, Solyc08g021870.1, Solyc11g012390.1, Solyc10g083920.1, Solyc00g052530.2, Solyc01g108500.2,
Solyc11g028310.1, Solyc07g053980.2, Solyc11g056240.1, Solyc10g045600.1, Solyc01g006570.1, Solyc05g042120.2, Solyc12g096440.1, Solyc01g087890.2, Solyc10g076870.1, Solyc04g010190.1, Solyc00g179640.1, Solyc02g067670.2, Solyc04g014940.1, Solyc03g120160.1, Solyc02g093170.2, Solyc02g090480.2, TRM17/20a, Solyc05g015710.2, Solyc03g063880.2, Solyc09g074670.2, Solyc05g008300.1, Solyc02g086100.2, Solyc05g045910.1, Solyc09g066500.2, Solyc06g008350.2,
Solyc02g069160.2, HMGR, EXP5, Solyc03g115490.1, ERF-D3, Solyc03g116750.2, Solyc11g070170.1, Solyc03g025290.2, Solyc10g086690.1, Solyc10g045270.1, Solyc12g042890.1, Solyc03g083080.1, Solyc12g098670.1, Solyc08g065950.1, Solyc01g086850.2, Solyc11g012900.1, Solyc06g065870.2, Solyc03g096370.2, Solyc03g119570.1, Solyc09g010060.2, Solyc02g078230.1, Solyc01g108030.2, Solyc08g022180.1, RPA32b, Solyc03g118800.2,
Solyc05g012480.2, Solyc01g058410.1, Solyc02g071610.2, ALMT5, SRG2, Solyc03g114640.2, Solyc08g080520.2, Solyc02g021770.1, Solyc03g119620.1, Solyc02g092570.1, Solyc08g068100.2, Solyc05g009730.1, Solyc03g034270.2, Solyc02g061990.2, Solyc01g058420.1, Solyc10g079890.1, Solyc01g068330.2, Solyc05g023820.2, Solyc03g115870.2, TBG3, Solyc02g011720.1, Solyc08g077450.2, Solyc07g043270.2, Solyc11g069460.1, Solyc04g007390.2,
Solyc04g008100.1, Solyc01g079680.2, Solyc02g084510.2, Solyc06g053420.2, Solyc03g117640.1, Solyc09g006000.2, Solyc12g099890.1, GWD, Solyc03g111020.2, Solyc02g086220.2, Solyc03g115550.2, Solyc02g081390.2

Regulon: Solyc01g105230.2 targets
